Organism: Tarenaya hassleriana
Source: MapMan bin assignment (PLAZA 5.0)

Genes assigned to this bin (1):
- THA.LOC104800640

MapMan bin: DNA damage response > homologous recombination repair (HR) > single-strand annealing (SSA) pathway > protein factor (RAD51D)
Identifier: 14.3.8.2
Parent bin: DNA damage response > homologous recombination repair (HR) > single-strand annealing (SSA) pathway
